Choline biosynthesis III

Organism: Amborella trichopoda
Source: Plant Reactome R-ATR-1119276; GO: choline biosynthetic process (GO:0042425)

Inferred computationally, by protein orthology, from the curated rice pathway; names of forms and residue numbers follow that pathway's proteins.

Part of: Fatty acid and lipid metabolism

Steps in order:

Step 1. phosphoryl-choline+CTP->CDP-choline+diphosphate
Equation: ChoP + CTP => CDP-Cho + PPi
Compartment: cytosol
Enzyme or catalyst: LOC18443859, choline-phosphate cytidylyltransferase activity (EC 2.7.7.15)
Where:
  ChoP = phosphocholine
  CDP-Cho = CDP-choline
Follows, from another pathway: Choline biosynthesis I
Leads to: step 2

Step 2. CDP-choline+1,2-diacylglycerol->phosphatidylcholine+CMP
Equation: DAG + CDP-Cho => PC + CMP
Compartment: cytosol
Enzyme or catalyst: AAPT1, diacylglycerol cholinephosphotransferase activity (EC 2.7.8.2)
Where:
  DAG = 1,2-diacyl-sn-glycerol
  PC = 1,2-diacyl-sn-glycero-3-phosphocholine
  CMP = cytidine 5'-monophosphate(2-)
Leads to: step 3

Step 3. phosphatidylcholine+H2O->choline+1,2-diacylglycerol-3-phosphate
Equation: PC [cytosol] + H2O => PA [cytosol] + Cho [cytosol]
Enzyme or catalyst: phospholipase D [cytosol], D-type glycerophospholipase activity (EC 3.1.4.4)
Where:
  PA = phosphatidate(2-)
  Cho = choline
  phospholipase D = any of PLDDELTA, LOC18431892, LOC18447816, PLDEPSILON

Participating genes (6): AAPT1, LOC18431892, LOC18443859, LOC18447816, PLDDELTA, PLDEPSILON